# External stimuli response > temperature

Organism: Solanum lycopersicum
Source: MapMan bin assignment (MapMan store resource 539)

External stimuli response > temperature > sensing and signalling (8):
- LOC101265048 (serine/threonine-protein kinase BLUS1-like)
- PHYE (phytochrome E)
- PHYB1 (phytochrome B1)
- LOC101266247 (uncharacterized LOC101266247)
- LOC101055518 (Hop-interacting protein THI030)
- Solyc02g086790
- PHYB2 (phytochrome B2)
- LOC101266887 (cyclic nucleotide-gated ion channel 2)

External stimuli response > temperature > heat response (8):
- LOC101259923 (heat stress transcription factor A-1)
- LOC101247860 (uncharacterized LOC101247860)
- LOC101258888 (heat shock factor protein HSF8)
- hsp100/ClpB (heat shock protein)
- LOC101246442 (heat stress transcription factor A-1b-like)
- Solyc06g082560
- LOC101254583 (chaperone protein ClpB1)
- HsfA1a (heat stress transcription factor HsfA1a)

External stimuli response > temperature > cold response (14):
- ICE1a (transcription factor ICE1-like)
- LOC109119806 (dehydration-responsive element-binding protein 1A)
- LOC101265046 (cold-responsive protein kinase 1-like)
- LOC101266872 (cold-responsive protein kinase 1)
- LOC101266110 (transcription factor ICE1)
- Solyc03g033500
- LOC101259298 (glycine-rich protein 2-like)
- CBF1 (C-repeat-binding factor-1)
- LOC101249407 (glycine-rich protein 2-like)
- LOC101263186 (dehydration-responsive element-binding protein 1A)
- Solyc01g111300
- Solyc02g083800
- Solyc07g045270
- LOC101263432 (GPCR-type G protein 1)

Identifier: 26.4
Parent bin: External stimuli response
Child terms with annotated genes: External stimuli response > temperature > sensing and signalling (8); External stimuli response > temperature > heat response (8); External stimuli response > temperature > cold response (14)
